A KEGG organism pathway
Organism: Amycolatopsis mediterranei S699 (Prokaryotes > Bacteria > Actinomycetota > Amycolatopsis)
Projected from a reference pathway through KEGG orthologs, so not all of it need apply to this organism.

[Reaction sequence 1]
(1) Acetyl-CoA + Oxaloacetate <=> Citrate. Citrate + CoA <=> Acetyl-CoA + H2O + Oxaloacetate (R00351, EC 2.3.3.1). Catalysed by citrate synthase: gltA (AMES_4794), gltA (AMES_8297), gltA (AMES_8322).
(2) Citrate <=> Isocitrate. Citrate <=> cis-Aconitate + H2O (R01325, EC 4.2.1.3). Catalysed by aconitate hydratase: acnA (AMES_4896). Then: Isocitrate <=> cis-Aconitate + H2O (R01900, EC 4.2.1.3). Catalysed by aconitate hydratase: acnA. Alternatively: Citrate <=> Isocitrate (R01324, EC 4.2.1.3). Catalysed by aconitate hydratase: acnA.
(3) Isocitrate => 2-Oxoglutarate. Isocitrate + NADP+ <=> Oxalosuccinate + NADPH + H+ (R01899, EC 1.1.1.42). Catalysed by isocitrate dehydrogenase: icd (AMES_0831). Then: Oxalosuccinate <=> 2-Oxoglutarate + CO2 (R00268, EC 1.1.1.42). Catalysed by isocitrate dehydrogenase: icd. Alternatively: Isocitrate + NADP+ <=> 2-Oxoglutarate + CO2 + NADPH + H+ (R00267, EC 1.1.1.42). Catalysed by isocitrate dehydrogenase: icd.
(4) 2-Oxoglutarate + Enzyme N6-(lipoyl)lysine => [Dihydrolipoyllysine-residue succinyltransferase] S-succinyldihydrolipoyllysine. 2-Oxoglutarate + Thiamin diphosphate <=> 3-Carboxy-1-hydroxypropyl-ThPP + CO2 (R00621, EC 1.2.4.2). Catalysed by multifunctional 2-oxoglutarate metabolism enzyme: kgd (AMES_7831). Then: 3-Carboxy-1-hydroxypropyl-ThPP + Enzyme N6-(lipoyl)lysine <=> [Dihydrolipoyllysine-residue succinyltransferase] S-succinyldihydrolipoyllysine + Thiamin diphosphate (R03316, EC 1.2.4.2). Catalysed by multifunctional 2-oxoglutarate metabolism enzyme: kgd. Alternatively: 2-Oxoglutarate + Enzyme N6-(lipoyl)lysine <=> [Dihydrolipoyllysine-residue succinyltransferase] S-succinyldihydrolipoyllysine + CO2 (R01700, EC 1.2.4.2). Catalysed by multifunctional 2-oxoglutarate metabolism enzyme: kgd.
(5) [Dihydrolipoyllysine-residue succinyltransferase] S-succinyldihydrolipoyllysine <=> Succinyl-CoA + Enzyme N6-(dihydrolipoyl)lysine. Succinyl-CoA + Enzyme N6-(dihydrolipoyl)lysine <=> CoA + [Dihydrolipoyllysine-residue succinyltransferase] S-succinyldihydrolipoyllysine (R02570, EC 2.3.1.61). Catalysed by multifunctional 2-oxoglutarate metabolism enzyme: kgd.
(6) Enzyme N6-(dihydrolipoyl)lysine <=> Enzyme N6-(lipoyl)lysine. Enzyme N6-(dihydrolipoyl)lysine + NAD+ <=> Enzyme N6-(lipoyl)lysine + NADH + H+ (R07618, EC 1.8.1.4). Catalysed by dihydrolipoyl dehydrogenase: pdhD (AMES_2149), pdhD (AMES_6826).
  Alternative to steps 4-5: 2-Oxoglutarate <=> Succinyl-CoA. 2 Reduced ferredoxin + Succinyl-CoA + CO2 + 2 H+ <=> 2 Oxidized ferredoxin + 2-Oxoglutarate + CoA (R01197, EC 1.2.7.11, 1.2.7.3). Catalysed by 2-oxoglutarate/2-oxoacid ferredoxin oxidoreductase subunit alpha: korA (AMES_0539); 2-oxoglutarate/2-oxoacid ferredoxin oxidoreductase subunit beta: korB (AMES_0538).
(7) Succinyl-CoA <=> Succinate. ATP + Succinate + CoA <=> ADP + Orthophosphate + Succinyl-CoA (R00405, EC 6.2.1.5). Catalysed by succinyl-CoA synthetase alpha subunit: sucD (AMES_4514), sucD (AMES_0801); succinyl-CoA synthetase beta subunit: sucC (AMES_4515), sucC (AMES_0800).
(8) Succinate <=> Fumarate. Quinone + Succinate <=> Hydroquinone + Fumarate (R02164, EC 1.3.5.1). Catalysed by succinate dehydrogenase flavoprotein subunit: sdhA (AMES_0848), sdhA (AMES_3185), sdhA (AMES_2326); succinate dehydrogenase iron-sulfur subunit: sdhB (AMES_0847), sdhB (AMES_3186), sdhB (AMES_2327); succinate dehydrogenase cytochrome b subunit: sdhC (AMES_0850), sdhC (AMES_3184); succinate dehydrogenase membrane anchor subunit: sdhD (AMES_0849).
(9) Fumarate <=> (S)-Malate. (S)-Malate <=> Fumarate + H2O (R01082, EC 4.2.1.2). Catalysed by fumarate hydratase, class I: AMES_2539; fumarate hydratase subunit alpha: fumA (AMES_7168); fumarate hydratase subunit beta: fumB (AMES_7169); fumarate hydratase, class II: fumC (AMES_7941).
(10) (S)-Malate <=> Oxaloacetate. (S)-Malate + NAD+ <=> Oxaloacetate + NADH + H+ (R00342, EC 1.1.1.37). Catalysed by malate dehydrogenase: mdh (AMES_4584).

[Reaction sequence 2]
(1) Pyruvate + Thiamin diphosphate => 2-(alpha-Hydroxyethyl)thiamine diphosphate. Pyruvate + Thiamin diphosphate <=> 2-(alpha-Hydroxyethyl)thiamine diphosphate + CO2 (R00014, EC 1.2.4.1). Catalysed by pyruvate dehydrogenase E1 component: aceE (AMES_1971), aceE (AMES_2096).
(2) 2-(alpha-Hydroxyethyl)thiamine diphosphate + Enzyme N6-(lipoyl)lysine <=> [Dihydrolipoyllysine-residue acetyltransferase] S-acetyldihydrolipoyllysine + Thiamin diphosphate (R03270, EC 1.2.4.1). Catalysed by pyruvate dehydrogenase E1 component: aceE.
(3) [Dihydrolipoyllysine-residue acetyltransferase] S-acetyldihydrolipoyllysine <=> Acetyl-CoA + Enzyme N6-(dihydrolipoyl)lysine. Acetyl-CoA + Enzyme N6-(dihydrolipoyl)lysine <=> CoA + [Dihydrolipoyllysine-residue acetyltransferase] S-acetyldihydrolipoyllysine (R02569, EC 2.3.1.12). Catalysed by pyruvate dehydrogenase E2 component (dihydrolipoyllysine-residue acetyltransferase): sucB (AMES_2148).
  Alternative to steps 1-3: Pyruvate => Acetyl-CoA. Pyruvate + CoA + NAD+ <=> Acetyl-CoA + CO2 + NADH + H+ (R00209, EC 1.2.1.104). Catalysed by pyruvate dehydrogenase E1 component: aceE; dihydrolipoyl dehydrogenase: pdhD; pyruvate dehydrogenase E2 component (dihydrolipoyllysine-residue acetyltransferase): sucB. Alternatively: 2 Reduced ferredoxin + Acetyl-CoA + CO2 + 2 H+ <=> 2 Oxidized ferredoxin + Pyruvate + CoA (R01196, EC 1.2.7.11). Catalysed by 2-oxoglutarate/2-oxoacid ferredoxin oxidoreductase subunit alpha: korA; 2-oxoglutarate/2-oxoacid ferredoxin oxidoreductase subunit beta: korB.
(4) Enzyme N6-(dihydrolipoyl)lysine <=> Enzyme N6-(lipoyl)lysine. Reaction R07618 (pdhD), as in step 6 of reaction sequence 1.

[Further reactions]
  Oxaloacetate => Phosphoenolpyruvate. GTP + Oxaloacetate <=> GDP + Phosphoenolpyruvate + CO2 (R00431, EC 4.1.1.32). Catalysed by phosphoenolpyruvate carboxykinase (GTP): pckA (AMES_9115).
  Oxaloacetate => Phosphoenolpyruvate. ITP + Oxaloacetate <=> IDP + Phosphoenolpyruvate + CO2 (R00726, EC 4.1.1.32). Catalysed by phosphoenolpyruvate carboxykinase (GTP): pckA.
  Pyruvate => Oxaloacetate. ATP + Pyruvate + HCO3- <=> ADP + Orthophosphate + Oxaloacetate (R00344, EC 6.4.1.1). Catalysed by pyruvate carboxylase: pyc (AMES_1748).

Name of this pathway: Citrate cycle (TCA cycle) - Amycolatopsis mediterranei S699
KEGG pathway amm00020
Class: Metabolism > Carbohydrate metabolism

[Modules complete in this genome]
  Citrate cycle, first carbon oxidation, oxaloacetate => 2-oxoglutarate (M00010)
  Citrate cycle, second carbon oxidation, 2-oxoglutarate => oxaloacetate (M00011)
  Gluconeogenesis, oxaloacetate => fructose-6P (M00003)
  Citrate cycle (TCA cycle, Krebs cycle) (M00009)
  Pyruvate oxidation, pyruvate => acetyl-CoA (M00307)
